Photosynthesis > photophosphorylation > photosystem II > photosynthetic acclimation > thylakoid grana stacking > regulatory factor (CURT)
Chenopodium quinoa, MapMan bin assignment (PLAZA 5.0)

Identifier: 1.1.1.5.4.2
Parent bin: Photosynthesis > photophosphorylation > photosystem II > photosynthetic acclimation > thylakoid grana stacking

Genes assigned to this bin (6):
AUR62011665, AUR62016487, AUR62027178, LOC110714220, LOC110723790, LOC110725199
